Organism: Streptomyces silvensis. Proteins placed by automatic annotation (unreviewed entries).

Member: cytochrome-c oxidase (EC 7.1.1.9). Genes: AT728_32640 (A0A0W7WS59), AT728_29930 (A0A0W7WXU9)
  4 Fe(II)-[cytochrome c] + O2 + 8 H(+)(in) = 4 Fe(III)-[cytochrome c] + 2 H2O + 4 H(+)(out) [RHEA:11436]

Pathway: oxidative phosphorylation (energy metabolism) in Streptomyces silvensis.
